One subsystem of 2740518.4 (emmamglass/ProbioticsAndWomensHealth), a genome-scale metabolic model of Pseudomonas faucium: 3 reactions and 12 genes.
The model file names no subsystems; reactions are grouped by the subsystem or pathway that their identifiers have in BiGG, VMH, KEGG or MetaCyc, so a group may be only a fragment of its pathway.
The model names genes by KEGG entries, such as mlg:CWB41_14540. These are probably homologs, not this organism's own genes.

1. N-cyclohexylformamide hydro-lyase, EC 4.2.1.103
   N-Cyclohexylformamide + H+ <-> Cyclohexyl isocyanide + H2O  (cytosol)
   Genes: mlg:CWB41_14540 or phh:AFB00_20095 or tgr:Tgr7_1680 or cez:CBP52_06055

2. epsilon-Caprolactone lactonohydrolase, EC 3.1.1.-, 3.1.1.17
   2-Oxepanone + H2O -> 6-Hydroxyhexanoate + H+  (cytosol)
   Genes: lmoi:VV02_16325 or brk:CWS35_14895 or lmoi:VV02_08280 or kphy:AOZ06_24390 or pcg:AXG94_02725 or rbs:RHODOSMS8_02364

3. dicarboxylate acyl-coa dehydrogenase (c6:0), EC 1.3.99.-
   FADH2 + 5-Carboxy-2-pentenoyl-CoA -> Adipyl-CoA + FAD  (cytosol)
   Genes: pzu:PHZ_c2524 or cuu:BKK79_24850

Subsystem: Caprolactam degradation